L-threonine biosynthesis

Organism: Amborella trichopoda
Source: AmborellaCyc enzyme list, placed on PMN pathways by enzyme name (computationally predicted pathway/genome database)

Steps:
1. L-homoserine + ATP => H+ + O-phospho-L-homoserine + ADP (EC 2.7.1.39; HOMOSERKIN-RXN)
   enzyme: homoserine kinase, encoded by V1.0_SCAFFOLD00154.31, V1.0_SCAFFOLD00041.39
2. O-phospho-L-homoserine + H2O => phosphate + L-threonine (EC 4.2.3.1; THRESYN-RXN)
   enzyme: threonine synthase, encoded by V1.0_SCAFFOLD00146.23

Genes (3): V1.0_SCAFFOLD00154.31, V1.0_SCAFFOLD00041.39, V1.0_SCAFFOLD00146.23

Identifier: HOMOSER-THRESYN-PWY
Pathway class: L-threonine Biosynthesis
Part of: superpathway of L-threonine biosynthesis; superpathway of L-isoleucine biosynthesis I; superpathway of L-lysine, L-threonine and L-methionine biosynthesis II
Linked pathways: L-threonine -> L-isoleucine biosynthesis I (from threonine); L-homoserine -> L-homoserine biosynthesis
Evidence in the reference record: experimental

Summary (from the reference record of this pathway):
General Background: The amino-acid L-aspartate is central to the synthesis of several other amino-acids (see superpathway of lysine, threonine and methionine biosynthesis II), amongst those is L-threonine. Although the pathway presented here starts from L-homoserine, the branch point in aspartate metabolism leading to threonine is O-phospho-L-homoserine. The conversion of L-homoserine into L-threonine involves two enzymes: homoserine kinase and threonine synthase. Both of these steps are catalyzed in the chloroplast.
